A KEGG organism pathway
Organism: Fructilactobacillus cliffordii (Prokaryotes > Bacteria > Bacilli > Fructilactobacillus)
Genes are placed on KEGG's reference pathway by orthology. The organism may not use every step.

## Interactions and regulation (reference wiring, genes placed by orthology)
* M3M38_01815 [iscS]/M3M38_06990 [iscS] activates thiI.

## Genes
* M3M38_01815: cysteine desulfurase [K04487; EC 2.8.1.7]
* M3M38_06990: cysteine desulfurase [K04487; EC 2.8.1.7]
* mnmA (M3M38_07000): tRNA 2-thiouridine(34) synthase MnmA [K00566; EC 2.8.1.13]
* thiI (M3M38_01810): tRNA 4-thiouridine(8) synthase ThiI [K03151; EC 2.8.1.4]

Name of this pathway: Sulfur relay system - Fructilactobacillus cliffordii
KEGG pathway fcli04122
Class: Genetic Information Processing > Folding, sorting and degradation
